One subsystem of EMBL GEMs Spirosoma radiotolerans DG5A, a genome-scale metabolic model of Spirosoma radiotolerans DG5A: 23 reactions and 22 genes.
The model file names no subsystems; reactions are grouped by the subsystem or pathway that their identifiers have in BiGG, VMH, KEGG or MetaCyc, so a group may be only a fragment of its pathway.

1. Adenylosuccinate synthase, EC 6.3.4.4
   L-Aspartate + GTP + IMP => N6-(1,2-Dicarboxyethyl)-AMP + GDP + 2 H+ + Phosphate  (cytosol)
   Genes: WP_046573739.1

2. Adenylsuccinate lyase, EC 4.3.2.2
   N6-(1,2-Dicarboxyethyl)-AMP <=> AMP + Fumarate  (cytosol)
   Genes: WP_046577122.1

3. Adenylosuccinate lyase, EC 4.3.2.2
   (S)-2-[5-Amino-1-(5-phospho-D-ribosyl)imidazole-4-carboxamido]succinate <=> 5-Amino-1-(5-Phospho-D-ribosyl)imidazole-4-carboxamide + Fumarate  (cytosol)
   Genes: WP_046577122.1

4. Phosphoribosylaminoimidazolecarboxamide formyltransferase, EC 2.1.2.3
   10-Formyltetrahydrofolate + 5-Amino-1-(5-Phospho-D-ribosyl)imidazole-4-carboxamide <=> 5-Formamido-1-(5-phospho-D-ribosyl)imidazole-4-carboxamide + 5,6,7,8-Tetrahydrofolate  (cytosol)
   Genes: WP_046578560.1

5. IMP cyclohydrolase, EC 3.5.4.10
   H2O + IMP <=> 5-Formamido-1-(5-phospho-D-ribosyl)imidazole-4-carboxamide  (cytosol)
   Genes: WP_046578560.1

6. Phosphoribosylglycinamide formyltransferase, EC 2.1.2.2
   10-Formyltetrahydrofolate + N1-(5-Phospho-D-ribosyl)glycinamide <=> N2-Formyl-N1-(5-phospho-D-ribosyl)glycinamide + H+ + 5,6,7,8-Tetrahydrofolate  (cytosol)
   Genes: WP_046375297.1

7. Phosphoribosylformylglycinamidine synthase, EC 6.3.5.3
   ATP + N2-Formyl-N1-(5-phospho-D-ribosyl)glycinamide + L-Glutamine + H2O => ADP + 2-(Formamido)-N1-(5-phospho-D-ribosyl)acetamidine + L-Glutamate + H+ + Phosphate  (cytosol)
   Genes: WP_046574129.1 or WP_046576655.1

8. Phosphoribosylaminoimidazole synthase, EC 6.3.3.1
   ATP + 2-(Formamido)-N1-(5-phospho-D-ribosyl)acetamidine => ADP + 5-amino-1-(5-phospho-D-ribosyl)imidazole + 2 H+ + Phosphate  (cytosol)
   Genes: WP_046577054.1

9. Aspartate carbamoyltransferase, EC 2.1.3.2
   L-Aspartate + Carbamoyl phosphate => N-Carbamoyl-L-aspartate + H+ + Phosphate  (cytosol)
   Genes: WP_046376008.1

10. Dihydroorotase, EC 3.5.2.3
   (S)-Dihydroorotate + H2O <=> N-Carbamoyl-L-aspartate + H+  (cytosol)
   Genes: WP_046375717.1 or WP_046578041.1 or WP_052731159.1

11. CTP synthase (glutamine), EC 6.3.4.2
   ATP + L-Glutamine + H2O + UTP => ADP + CTP + L-Glutamate + 2 H+ + Phosphate  (cytosol)
   Genes: WP_046574054.1

12. Dihydoorotic acid dehydrogenase (quinone8)
   (S)-Dihydroorotate + Ubiquinone-8 => Orotate + Ubiquinol-8  (cytosol)
   Genes: WP_046577711.1

13. Orotate phosphoribosyltransferase, EC 2.4.2.10
   Orotidine 5'-phosphate + Diphosphate <=> Orotate + 5-Phospho-alpha-D-ribose 1-diphosphate  (cytosol)
   Genes: WP_046574478.1

14. Glutamine phosphoribosyldiphosphate amidotransferase, EC 2.4.2.14
   L-Glutamine + H2O + 5-Phospho-alpha-D-ribose 1-diphosphate => L-Glutamate + Diphosphate + 5-Phospho-beta-D-ribosylamine  (cytosol)
   Genes: WP_046577088.1

15. Phosphoribosylglycinamide synthase, EC 6.3.4.13
   ATP + Glycine + 5-Phospho-beta-D-ribosylamine <=> ADP + N1-(5-Phospho-D-ribosyl)glycinamide + H+ + Phosphate  (cytosol)
   Genes: WP_046577098.1

16. Dihydroorotic acid (menaquinone-8)
   (S)-Dihydroorotate + Menaquinone 8 => Menaquinol 8 + Orotate  (cytosol)
   Genes: WP_046577711.1

17. Dihydoorotic acid dehydrogenase  irreversible, EC 1.3.99.11
   (S)-Dihydroorotate + O2 => Hydrogen peroxide + Orotate  (cytosol)
   Genes: WP_046577711.1

18. IMP dehydrogenase, EC 1.1.1.205
   H2O + IMP + Nicotinamide adenine dinucleotide => H+ + Nicotinamide adenine dinucleotide - reduced + Xanthosine 5'-phosphate  (cytosol)
   Genes: WP_046376348.1 or WP_046574443.1

19. GMP synthase, EC 6.3.5.2
   ATP + Ammonium + Xanthosine 5'-phosphate => AMP + GMP + 2 H+ + Diphosphate  (cytosol)
   Genes: WP_046574751.1

20. Guanylate kinase  GMPdATP, EC 2.7.4.8
   DATP + GMP <=> DADP + GDP  (cytosol)
   Genes: WP_046580206.1

21. GMP synthase, EC 6.3.5.2
   ATP + L-Glutamine + H2O + Xanthosine 5'-phosphate => AMP + L-Glutamate + GMP + 2 H+ + Diphosphate  (cytosol)
   Genes: WP_046574751.1

22. Orotidine-5'-phosphate decarboxylase, EC 4.1.1.23
   H+ + Orotidine 5'-phosphate => CO2 + UMP  (cytosol)
   Genes: WP_046579093.1

23. Phosphoribosylaminoimidazolesuccinocarboxamide synthase, EC 6.3.2.6
   5-amino-1-(5-phospho-D-ribosyl)imidazole-4-carboxylate + L-Aspartate + ATP => (S)-2-[5-Amino-1-(5-phospho-D-ribosyl)imidazole-4-carboxamido]succinate + ADP + H+ + Phosphate  (cytosol)
   Genes: WP_046575060.1

Genes: WP_046577122.1, WP_046573739.1, WP_046578560.1, WP_046376008.1, WP_046574054.1, WP_046577711.1, WP_046375717.1, WP_046578041.1, WP_052731159.1, WP_046375297.1, WP_046580206.1, WP_046577088.1, WP_046574751.1, WP_046376348.1, WP_046574443.1, WP_046579093.1, WP_046574478.1, WP_046577098.1, WP_046577054.1, WP_046575060.1, WP_046574129.1, WP_046576655.1

Subsystem: Purine and Pyrimidine Biosynthesis